Organism: Amycolatopsis alkalitolerans. Proteins placed by automatic annotation (unreviewed entries).

Sub-pathway: UMP from uracil
Step 1 of 1: uracil phosphoribosyltransferase (EC 2.4.2.9). Genes: upp (FG385_27725, A0A5C4LT15)
  UMP + diphosphate = 5-phospho-alpha-D-ribose 1-diphosphate + uracil [RHEA:13017]

Pathway: UMP biosynthesis via salvage pathway (pyrimidine metabolism) in Amycolatopsis alkalitolerans.
